A KEGG organism pathway
Organism: Hymenobacter sp. PAMC 26628 (Prokaryotes > Bacteria > Bacteroidota > Hymenobacter)
Genes are placed on KEGG's reference pathway by orthology. The organism may not use every step.

Reaction sequence 1:
(1) L-Arginine => Agmatine. L-Arginine <=> Agmatine + CO2 (R00566, EC 4.1.1.19). Catalysed by arginine decarboxylase: AXW84_14870.
(2) Agmatine => Putrescine. Agmatine + H2O <=> Putrescine + Urea (R01157, EC 3.5.3.11). Catalysed by agmatinase: AXW84_08080.
(3) New starting compound: S-Adenosyl-L-methionine => S-Adenosylmethioninamine. S-Adenosyl-L-methionine + H+ <=> S-Adenosylmethioninamine + CO2 (R00178, EC 4.1.1.50). Catalysed by S-adenosylmethionine decarboxylase: AXW84_05860.
(4) S-Adenosylmethioninamine + Putrescine => Spermidine. S-Adenosylmethioninamine + Putrescine <=> 5'-Methylthioadenosine + Spermidine (R01920, EC 2.5.1.16). Catalysed by spermidine synthase: AXW84_05840.

Reaction sequence 2:
(1) L-Ornithine <=> L-Glutamate 5-semialdehyde. L-Ornithine + 2-Oxoglutarate <=> L-Glutamate 5-semialdehyde + L-Glutamate (R00667, EC 2.6.1.13). Catalysed by ornithine--oxo-acid transaminase: rocD (AXW84_00845).
(2) L-Glutamate 5-semialdehyde <=> (S)-1-Pyrroline-5-carboxylate. L-Glutamate 5-semialdehyde <=> (S)-1-Pyrroline-5-carboxylate + H2O (R03314). Non-enzymatic.
(3) (S)-1-Pyrroline-5-carboxylate <=> L-Proline. L-Proline + NAD+ <=> (S)-1-Pyrroline-5-carboxylate + NADH + H+ (R01248, EC 1.5.1.2). Catalysed by pyrroline-5-carboxylate reductase: AXW84_15085. Alternatively: L-Proline + NADP+ <=> (S)-1-Pyrroline-5-carboxylate + NADPH + H+ (R01251, EC 1.5.1.2). Catalysed by pyrroline-5-carboxylate reductase: AXW84_15085.
(4) L-Proline => (S)-1-Pyrroline-5-carboxylate. L-Proline + Quinone <=> (S)-1-Pyrroline-5-carboxylate + Hydroquinone (R01253, EC 1.5.5.2). Catalysed by proline dehydrogenase: AXW84_05100.

Reaction sequence 3:
(1) L-Glutamate => L-Glutamyl 5-phosphate. ATP + L-Glutamate <=> ADP + L-Glutamyl 5-phosphate (R00239, EC 2.7.2.11). Catalysed by glutamate 5-kinase: AXW84_02270.
(2) L-Glutamyl 5-phosphate => L-Glutamate 5-semialdehyde. L-Glutamate 5-semialdehyde + Orthophosphate + NADP+ <=> L-Glutamyl 5-phosphate + NADPH + H+ (R03313, EC 1.2.1.41). Catalysed by glutamate-5-semialdehyde dehydrogenase: AXW84_02245.
(3) L-Glutamate 5-semialdehyde <=> (S)-1-Pyrroline-5-carboxylate. L-Glutamate 5-semialdehyde <=> (S)-1-Pyrroline-5-carboxylate + H2O (R03314). Non-enzymatic.
(4) (S)-1-Pyrroline-5-carboxylate <=> L-Proline. Reaction R01251 (AXW84_15085), as in step 3 of reaction sequence 2.

Reaction sequence 4 (genes listed for only part of it):
(1) Putrescine => N-Acetylputrescine. Reaction R01156. No gene is listed for this step.
(2) N-Acetylputrescine => N4-Acetylaminobutanal. N-Acetylputrescine + H2O + Oxygen <=> N4-Acetylaminobutanal + Ammonia + Hydrogen peroxide (R04025, EC 1.4.3.4). Catalysed by monoamine oxidase: AXW84_08415.
(3) N4-Acetylaminobutanal => 4-Acetamidobutanoate. N4-Acetylaminobutanal + NAD+ + H2O <=> 4-Acetamidobutanoate + NADH + H+ (R05050, EC 1.2.1.3). Catalysed by aldehyde dehydrogenase (NAD+): AXW84_02050.
(4) 4-Acetamidobutanoate => 4-Aminobutanoate. Reaction R01987. No gene is listed for this step.

Further reactions:
  L-Glutamate 5-semialdehyde => L-Glutamate. L-Glutamate 5-semialdehyde + NADP+ + H2O <=> L-Glutamate + NADPH + H+ (R13148, EC 1.2.1.88). Catalysed by 1-pyrroline-5-carboxylate dehydrogenase: AXW84_03050.
  L-Arginine => L-Ornithine. L-Arginine + H2O <=> L-Ornithine + Urea (R00551, EC 3.5.3.1). Catalysed by arginase: AXW84_14865.
  4-Guanidinobutanamide => 4-Guanidinobutanoate. 4-Guanidinobutanamide + H2O <=> 4-Guanidinobutanoate + Ammonia (R03180, EC 3.5.1.4). Catalysed by amidase: AXW84_15485, AXW84_17505.
  4-Aminobutyraldehyde => 4-Aminobutanoate. 4-Aminobutyraldehyde + NADP+ + H2O <=> 4-Aminobutanoate + NADPH + H+ (R01986, EC 1.2.1.3). Catalysed by aldehyde dehydrogenase (NAD+): AXW84_02050.
  4-Aminobutyraldehyde => 4-Aminobutanoate. 4-Aminobutyraldehyde + NAD+ + H2O <=> 4-Aminobutanoate + NADH + H+ (R02549, EC 1.2.1.3). Catalysed by aldehyde dehydrogenase (NAD+): AXW84_02050.
  Putrescine => N-Acetylputrescine. Acetyl-CoA + Putrescine <=> CoA + N-Acetylputrescine (R01154, EC 2.3.1.57). Catalysed by diamine N-acetyltransferase: AXW84_17665.
  Creatinine <=> Creatine. Creatinine + H2O <=> Creatine (R01884, EC 3.5.2.10). Catalysed by creatinine amidohydrolase: AXW84_04245.
  Creatinine => N-Methylhydantoin. Creatinine + H2O <=> N-Methylhydantoin + Ammonia (R02922, EC 3.5.4.21). Catalysed by cytosine/creatinine deaminase: AXW84_07565.
  L-Glutamate 5-semialdehyde => L-Glutamate. L-Glutamate 5-semialdehyde + NAD+ + H2O <=> L-Glutamate + NADH + H+ (R00245, EC 1.2.1.88). Catalysed by 1-pyrroline-5-carboxylate dehydrogenase: AXW84_03050.
  (S)-1-Pyrroline-5-carboxylate => L-Glutamate. (S)-1-Pyrroline-5-carboxylate + NAD+ + 2 H2O <=> L-Glutamate + NADH + H+ (R00707, EC 1.2.1.88). Catalysed by 1-pyrroline-5-carboxylate dehydrogenase: AXW84_03050.
  L-1-Pyrroline-3-hydroxy-5-carboxylate => Hydroxyproline. Hydroxyproline + NAD+ <=> L-1-Pyrroline-3-hydroxy-5-carboxylate + NADH + H+ (R03291, EC 1.5.1.2). Catalysed by pyrroline-5-carboxylate reductase: AXW84_15085.
  L-1-Pyrroline-3-hydroxy-5-carboxylate => Hydroxyproline. Hydroxyproline + NADP+ <=> L-1-Pyrroline-3-hydroxy-5-carboxylate + NADPH + H+ (R03293, EC 1.5.1.2). Catalysed by pyrroline-5-carboxylate reductase: AXW84_15085.
  L-4-Hydroxyglutamate semialdehyde => L-erythro-4-Hydroxyglutamate. L-erythro-4-Hydroxyglutamate + NADH + H+ <=> L-4-Hydroxyglutamate semialdehyde + NAD+ + H2O (R05051, EC 1.2.1.88). Catalysed by 1-pyrroline-5-carboxylate dehydrogenase: AXW84_03050.
  L-erythro-4-Hydroxyglutamate => (4R)-4-Hydroxy-2-oxoglutarate. L-erythro-4-Hydroxyglutamate + 2-Oxoglutarate <=> (4R)-4-Hydroxy-2-oxoglutarate + L-Glutamate (R05052, EC 2.6.1.1). Catalysed by aspartate aminotransferase: AXW84_03490, AXW84_05550, AXW84_08790.
  L-1-Pyrroline-3-hydroxy-5-carboxylate => L-erythro-4-Hydroxyglutamate. L-1-Pyrroline-3-hydroxy-5-carboxylate + NAD+ + 2 H2O <=> L-erythro-4-Hydroxyglutamate + NADH + H+ (R04444, EC 1.2.1.88). Catalysed by 1-pyrroline-5-carboxylate dehydrogenase: AXW84_03050.
  L-1-Pyrroline-3-hydroxy-5-carboxylate => L-erythro-4-Hydroxyglutamate. L-1-Pyrroline-3-hydroxy-5-carboxylate + NADP+ + 2 H2O <=> L-erythro-4-Hydroxyglutamate + NADPH + H+ (R04445, EC 1.2.1.88). Catalysed by 1-pyrroline-5-carboxylate dehydrogenase: AXW84_03050.
  Peptide => L-Proline. Peptide + H2O <=> L-Proline + Peptide (R00135, EC 3.4.11.5). Catalysed by proline iminopeptidase: AXW84_11870, AXW84_14465, AXW84_20815.

Name of this pathway: Arginine and proline metabolism - Hymenobacter sp. PAMC 26628
KEGG pathway hyz00330
Class: Metabolism > Amino acid metabolism

Modules complete in this genome:
  Polyamine biosynthesis, arginine => agmatine => putrescine => spermidine (M00133)
  GABA biosynthesis, eukaryotes, putrescine => GABA (M00135)
  Proline biosynthesis, glutamate => proline (M00015)
  Proline degradation, proline => glutamate (M00970)
  Proline metabolism (M00972)
